AGORA2 Rickettsiella grylli: Inositol phosphate metabolism
Organism: Rickettsiella grylli
3 reactions and 1 gene.

reaction | equation | compartment | EC | gene rule | PMID
MI1PP: Myo-Inositol 1-Phosphatase | Water + 1D-myo-inositol 1-phosphate(2-) => myo-inositol + hydrogenphosphate | cytosol | 3.1.3.25 | RICGR_RS01275 | -
MI3PP: Myo-Inositol 3-Phosphatase | Water + 1D-myo-inositol 3-phosphate(2-) => myo-inositol + hydrogenphosphate | cytosol | 3.1.3.25 | RICGR_RS01275 | -
MI4PP: Myo-Inositol 4-Phosphatase | Water + 1D-myo-inositol 4-phosphate(2-) => myo-inositol + hydrogenphosphate | cytosol | 3.1.3.25 | RICGR_RS01275 | -